IDD5 targets
Arabidopsis thaliana, PlantRegMap

Transcription factor gene: AT2G02070
Family: C2H2
Product: indeterminate(ID)-domain 5
Method: promoter motif matches that lie in conserved elements or pass the FunTFBS conservation filter

Targets with a functional binding site (FunTFBS) (75):
AT3G63006, HDG7, AT3G27540, AT5G67290, AT1G47980, MYB92, AT3G63003, AT4G28890, AT5G39940, UBP22, AT1G78190, RPT2, AT5G07790, AT4G15080, AT4G21970, AT4G39360, ALS3, AT4G36970, AT3G14860, AT4G15545, MAN7, RABA2c, JAC1, NAC049, AHL19,
AT4G29100, DSEL, AT5G49120, AT4G24110, RR16, AT3G17720, OZF2, OPT6, AT3G22970, AT3G51220, AT2G25330, AT3G28790, AT5G10970, SOB3, AT3G02100, AT3G50800, AT3G12965, ZFN1, CBF4, AT4G31430, AT4G18690, APX3, SCL3, TEM1, NET4A,
GC1, AT1G66420, HEC1, AT4G37445, AT2G26440, AT1G62050, SRF3, IAMT1, AT5G42250, AT2G34610, AT4G33040, AT3G59150, ERL2, AT3G22968, BAS1, AT4G31810, AT3G54440, AT5G39220, SHM1, AT3G60200, CLPS5, OZF1, TGA7, AT3G50340, HK2

Targets with a motif in a conserved element (259):
AT4G21170 AT5G02710 MTO1 ABCC14 UFO AT3G15358 AT2G44600 AT2G18860 RTFL22 TBL10 ATL63 RAC3 AT2G44830 SLY1 AT1G16080 AT1G12890 TPR13 AT5G65445 AT5G18590 VIP2 MIR170 AT1G30200 accD FUS9 AT4G36660
ATH1 AT2G43850 AT1G16760 AT3G07500 AT1G26590 POLGAMMA1 LCAT3 AT3G14470 AT3G20850 AT5G15581 AT3G15530 AT5G14940 AT4G13800 AT1G80930 MYB66 AT4G35070 AT3G27590 GUS2 BBX28 AT3G53010 AT3G50880 KICP-02 BPC2 DDB2 AT3G04860
UMAMIT6 PAE1 MYB40 AT1G48540 ACR3 SRO5 AT5G51340 AT5G08300 TIM44-1 GA20OX2 AT5G66330 AT1G54385 BAG7 AT3G57980 AT4G29090 KINESIN-13A AT4G28652 Cand1 AT5G18900 AT4G38660 AT4G32330 AT4G37190 AT5G11730 EML3 BRX
STOMAGEN MYB59 AT5G58300 WRKY25 AT4G21500 UBC3 AT2G42425 BEL10 TLP8 WOX13 AT1G70949 SOFL1 AT5G47440 AT2G02060 CYP715A1 CYP711A1 AT5G48800 AT4G16530 AT1G78922 AT3G44820 AT4G38810 AT2G42720 ZAP1 CHUP1 AT3G48200
CH1 CNGC13 AT4G38730 PDF2.5 ATPK7 AT1G16690 AT1G80630 CID12 ADF10 AT1G67690 AT3G52070 AT3G14060 SULTR3;5 AT3G53235 AT3G61947 AT3G24860 rpl2 AT5G38360 BAS AT2G31920 AT1G70950 AT1G71110 WRKY4 OBP1 RGS1
ARF18 AT2G37600 AT5G50890 AT3G61180 CYP704B1 AT2G43990 HSFA3 AT3G08600 AT5G18490 AT5G40540 AT2G27228 AT3G12390 AT1G32570 GAPCP-1 INVH MCA1 PUM9 LBD41 AT1G78530 AT2G36570 AT5G40140 WRKY9 HB18 RbcX2 AT5G37450
AT2G28090 AT5G66340 CEP3 AT3G23690 AT3G52060 ABCB15 TCP20 AT3G13000 AT1G62420 PAB6 ARFB1A GPAT1 AT4G14240 AUL1 FASS AT5G51812 NET4B AT5G66860 CRU3 ATCSA-1 MYBR1 FRU AT3G18170 ATAF1 ALE2
ITPK4 NAP AT3G07000 AT5G03230 AT5G41030 psbT ORA47 AT5G13030 AT4G31330 AT1G24440 SCL1 AT5G14650 AT5G58090 MOR1 FLA18 UBP17 AT5G56260 AT3G50380 CINV2 FUC1 BG_PPAP AT3G56210 AT5G07040 AT1G53560 AT3G13227
AT2G28120 IMK2 AT3G17020 WOX7 AT1G60630 AT5G28150 AT5G58100 AT5G17795 AT1G53350 ABCG31 AT3G54730 AT3G12385 AT2G38570 LBD25 AT1G06470 AT4G35980 AT2G42955 AT4G37240 ARP5 AT2G44060 MYB15 AT3G61950 RNR1 AT5G47070 AT2G24370
PME5 ACD32.1 MDP40 LHW AT5G48900 AO1 AT1G12030 ANX2 AT4G39050 UGT74E2 AT1G11655 AT5G19120 ERF15 AT2G23690 CHX18 SCR WOX5 TRM34 AT5G14890 AT2G40360 CYCD3;1 AT4G35680 CIPK26 AT4G03100 AT1G68580
AT1G17345 WRKY65 POLGAMMA2 AT4G18422 AOX1B AT5G45780 CLE27 AT1G72340 NPGR2
